MapMan bin: Cell cycle organisation > mitosis and meiosis > meiotic recombination > DNA strand exchange > RAD51c-XRCC3 accessory DSB repair heterodimer > component RAD51C
Species: Olea europaea
Database: MapMan bin assignment (PLAZA 5.0)
Identifier: 13.3.5.4.3.1
Parent bin: Cell cycle organisation > mitosis and meiosis > meiotic recombination > DNA strand exchange > RAD51c-XRCC3 accessory DSB repair heterodimer

Genes assigned to this bin (1):
- Oeu005800.1
